GDP-L-fucose biosynthesis via de novo pathway in Hansschlegelia quercus

Class: Nucleotide-sugar biosynthesis. Proteins placed by automatic annotation (unreviewed entries).

Sub-pathway: GDP-L-fucose from GDP-alpha-D-mannose
Step 2 of 2: GDP-L-fucose synthase (EC 1.1.1.271). Genes: fcl (EYR15_16345, A0A4V2JD73)
  GDP-beta-L-fucose + NADP(+) = GDP-4-dehydro-alpha-D-rhamnose + NADPH + H(+) [RHEA:18885]
